Nitrotoluene degradation - Renibacterium salmoninarum
KEGG pathway rsa00633
Organism: Renibacterium salmoninarum (Prokaryotes > Bacteria > Actinomycetota > Renibacterium)
Genes are placed on KEGG's reference pathway by orthology. The organism may not use every step.
Class: Metabolism > Xenobiotics biodegradation and metabolism

Reactions:
  Trinitrotoluene => 4-Hydroxylamino-2,6-dinitrotoluene. Trinitrotoluene + 2 NADPH + 2 H+ <=> 4-Hydroxylamino-2,6-dinitrotoluene + 2 NADP+ + H2O (R08014, EC 1.-.-.-). Catalysed by N-ethylmaleimide reductase: RSal33209_3319.
  Trinitrotoluene => 4-Hydroxylamino-2,6-dinitrotoluene. Trinitrotoluene + 2 NADH + 2 H+ <=> 4-Hydroxylamino-2,6-dinitrotoluene + 2 NAD+ + H2O (R08017, EC 1.-.-.-). Catalysed by N-ethylmaleimide reductase: RSal33209_3319.
  Trinitrotoluene => 2-Hydroxylamino-4,6-dinitrotoluene. Trinitrotoluene + 2 NADH + 2 H+ <=> 2-Hydroxylamino-4,6-dinitrotoluene + 2 NAD+ + H2O (R08042, EC 1.-.-.-). Catalysed by N-ethylmaleimide reductase: RSal33209_3319.
